One subsystem of EMBL GEMs Nonomuraea candida NRRL B 24552, a genome-scale metabolic model of Nonomuraea candida NRRL B 24552: 13 reactions and 13 genes.
The model file names no subsystems; reactions are grouped by the subsystem or pathway that their identifiers have in BiGG, VMH, KEGG or MetaCyc, so a group may be only a fragment of its pathway.

1. Benzyl alcohol dehydrogenase, EC 1.1.1.90
   NAD+ + Benzyl alcohol <=> H+ + NADH + Benzaldehyde  (cytosol)
   Genes: WP_043616804.1 or WP_043634739.1

2. Benzaldehyde dehydrogenase, EC 1.2.1.29
   H2O + NAD+ + Benzaldehyde => 2 H+ + NADH + Benzoate  (cytosol)
   Genes: WP_043621181.1 or WP_043622586.1

3. Benzoate CoA ligase, EC 6.2.1.25
   ATP + CoA + 4 H+ + Benzoate => AMP + Diphosphate + Benzoyl-CoA  (cytosol)
   Genes: WP_043617803.1

4. Succinyl:benzoate CoA transferase
   4 H+ + Succinyl-CoA + Benzoate <=> Succinate + Benzoyl-CoA  (cytosol)
   Genes: WP_052422318.1

5. Benzylsuccinate CoA-transferase, EC 2.8.3.15
   Succinyl-CoA + Benzylsuccinate <=> Succinate + Benzylsuccinyl-CoA  (cytosol)

6. Succinyl:4-hydroxybenzoate CoA transferase
   4-Hydroxybenzoate + Succinyl-CoA <=> Succinate + 4 hydroxybenoyl CoA  (cytosol)
   Genes: WP_052422318.1

7. 4-hydroxybenzoylCoA reducatse
   6 H+ + 4 hydroxybenoyl CoA + Ferredoxin (reduced form 4:2) => H2O + Benzoyl-CoA + Ferredoxin (oxidized form 4:2)  (cytosol)
   Genes: WP_043623715.1 and WP_043633269.1 and WP_043634074.1

8. Benzylsuccinyl-CoA dehydrogenase
   FADH2 + E-Phenylitaconyl-CoA => FAD + Benzylsuccinyl-CoA  (cytosol)
   Genes: WP_043640214.1

9. Benzylsuccinate synthase, EC 4.1.99.11
   Fumarate + Toluene <=> Benzylsuccinate  (cytosol)

10. Phenylitaconyl-CoA hydratase, EC 4.2.1.-
   H2O + E-Phenylitaconyl-CoA <=> (Hydroxymethylphenyl)succinyl-CoA  (cytosol)
   Genes: WP_043627041.1

11. 2-[hydroxy(phenyl)methyl]-succinyl-CoA dehydrogenase
   NAD+ + (Hydroxymethylphenyl)succinyl-CoA <=> H+ + NADH + O-Succinylbenzoyl-CoA  (cytosol)
   Genes: WP_043615295.1 and WP_043629149.1

12. VNDH 2, EC 1.2.1.64
   H2O + NAD+ + 4-Hydroxybenzaldehyde => 4-Hydroxybenzoate + 2 H+ + NADH  (cytosol)
   Genes: WP_043622586.1

13. 4-hydroxybenzoate--coenzyme A ligase, EC 6.2.1.27
   4-Hydroxybenzoate + ATP + CoA => AMP + Diphosphate + 4 hydroxybenoyl CoA  (cytosol)
   Genes: WP_043617803.1

Genes: WP_043623715.1, WP_043633269.1, WP_043634074.1, WP_043617803.1, WP_043616804.1, WP_043634739.1, WP_043621181.1, WP_043622586.1, WP_043640214.1, WP_043615295.1, WP_043629149.1, WP_043627041.1, WP_052422318.1

Subsystem: Aromatic Compound degradation